Nucleotide excision repair - Fusarium graminearum
KEGG pathway fgr03420
Organism: Fusarium graminearum (Eukaryotes > Fungi > Ascomycetes > Sordariomycetes)
The steps and any description are KEGG's general ones. This genome's genes are matched to them by orthology.
Class: Genetic Information Processing > Replication and repair

[Genes]
- FGSG_08405: hypothetical protein [K03657; EC 5.6.2.4]
- FGSG_02497: RING-box protein 1 [K03868; EC 2.3.2.32]
- FGSG_05520: hypothetical protein [K10609]
- FGSG_05252: hypothetical protein [K10610]
- FGSG_05269: hypothetical protein [K10838]
- FGSG_08372: hypothetical protein [K10838]
- FGSG_06767: hypothetical protein [K10839]
- FGSG_10054: hypothetical protein [K10570]
- FGSG_02540: hypothetical protein [K10841]
- FGSG_00916: DNA-directed RNA polymerase II largest subunit [K03006; EC 2.7.7.6]
- FGSG_02659: DNA-directed RNA polymerase [K03010; EC 2.7.7.6]
- FGSG_01447: DNA-directed RNA polymerase II 33 kDa polypeptide [K03011]
- FGSG_01125: hypothetical protein [K03012]
- FGSG_09748: DNA-directed RNA polymerases II 24 kDa polypeptide [K03013]
- FGSG_06683: DNA-directed RNA polymerases I [K03014]
- FGSG_01220: hypothetical protein [K03015]
- FGSG_04273: hypothetical protein [K03016]
- FGSG_06531: hypothetical protein [K03017]
- FGSG_11855: hypothetical protein [K03007]
- FGSG_04037: hypothetical protein [K03009]
- FGSG_06818: hypothetical protein [K03008]
- FGSG_07423: hypothetical protein [K02202; EC 2.7.11.22, 2.7.11.23]
- FGSG_09166: hypothetical protein [K10842]
- FGSG_02126: hypothetical protein [K06634]
- FGSG_07280: DNA repair helicase RAD25 [K10843; EC 5.6.2.4]
- FGSG_04295: TFIIH basal transcription factor complex helicase subunit [K10844; EC 5.6.2.3]
- FGSG_09978: RNA polymerase II transcription factor [K10845]
- FGSG_04308: hypothetical protein [K03141]
- FGSG_06002: suppressor of stem-loop protein 1 [K03142]
- FGSG_10862: hypothetical protein [K03143]
- FGSG_08299: hypothetical protein [K03144]
- FGSG_11856: DNA-repair protein rad13 [K10846]
- FGSG_01666: hypothetical protein [K10847]
- FGSG_10122: hypothetical protein [K07466]
- FGSG_09724: hypothetical protein [K10739]
- FGSG_08658: hypothetical protein [K10848; EC 3.1.-.-]
- FGSG_09259: mating-type switching protein swi10 [K10849]
- FGSG_07175: DNA polymerase delta catalytic subunit [K02327; EC 2.7.7.7]
- FGSG_07164: hypothetical protein [K02328]
- FGSG_04257: hypothetical protein [K03504]
- FGSG_06032: hypothetical protein [K03505]
- FGSG_12863: DNA polymerase epsilon [K02324; EC 2.7.7.7]
- FGSG_09899: hypothetical protein [K02325; EC 2.7.7.7]
- FGSG_01182: hypothetical protein [K02326; EC 2.7.7.7]
- FGSG_01052: proliferating cell nuclear antigen [K04802]
- FGSG_00327: replication factor
